Monobactam biosynthesis - Xanthomonas euvesicatoria pv. citrumelo F1
KEGG pathway xax00261
Organism: Xanthomonas euvesicatoria pv. citrumelo F1 (Prokaryotes > Bacteria > other Gammaproteobacteria > Xanthomonas)
Projected from a reference pathway through KEGG orthologs, so not all of it need apply to this organism.
Class: Metabolism > Biosynthesis of other secondary metabolites

Reactions:
- L-Aspartate => 4-Phospho-L-aspartate. ATP + L-Aspartate <=> ADP + 4-Phospho-L-aspartate (R00480, EC 2.7.2.4). Catalysed by bifunctional aspartokinase / homoserine dehydrogenase 1: thrA (XACM_1846); bifunctional diaminopimelate decarboxylase / aspartate kinase: lysA (XACM_2843).
- Sulfate => Adenylyl sulfate. ATP + Sulfate <=> Diphosphate + Adenylyl sulfate (R00529, EC 2.7.7.4). Catalysed by bifunctional enzyme CysN/CysC: cysN (XACM_3217); sulfate adenylyltransferase subunit 2: cysD (XACM_3218).
- Pyruvate + L-Aspartate 4-semialdehyde => (2S,4S)-4-Hydroxy-2,3,4,5-tetrahydrodipicolinate. L-Aspartate 4-semialdehyde + Pyruvate <=> (2S,4S)-4-Hydroxy-2,3,4,5-tetrahydrodipicolinate + H2O (R10147, EC 4.3.3.7). Catalysed by 4-hydroxy-tetrahydrodipicolinate synthase: dapA (XACM_1782).
- (2S,4S)-4-Hydroxy-2,3,4,5-tetrahydrodipicolinate => 2,3,4,5-Tetrahydrodipicolinate. 2,3,4,5-Tetrahydrodipicolinate + NAD+ + H2O <=> (2S,4S)-4-Hydroxy-2,3,4,5-tetrahydrodipicolinate + NADH + H+ (R04198, EC 1.17.1.8). Catalysed by 4-hydroxy-tetrahydrodipicolinate reductase: dapB (XACM_1887).
- (2S,4S)-4-Hydroxy-2,3,4,5-tetrahydrodipicolinate => 2,3,4,5-Tetrahydrodipicolinate. 2,3,4,5-Tetrahydrodipicolinate + NADP+ + H2O <=> (2S,4S)-4-Hydroxy-2,3,4,5-tetrahydrodipicolinate + NADPH + H+ (R04199, EC 1.17.1.8). Catalysed by 4-hydroxy-tetrahydrodipicolinate reductase: dapB.

Other genes on the map:
- asd (XACM_2664): aspartate-semialdehyde dehydrogenase [K00133; EC 1.2.1.11]
